DTDP-L-rhamnose biosynthesis in Brevundimonas aurantiaca

Class: Carbohydrate biosynthesis. Proteins placed by automatic annotation (unreviewed entries).

Member: dTDP-4-dehydrorhamnose 3,5-epimerase (EC 5.1.3.13). Genes: GGQ93_002544 (A0A7W9C873)
  dTDP-4-dehydro-6-deoxy-alpha-D-glucose = dTDP-4-dehydro-beta-L-rhamnose [RHEA:16969]
Member: dTDP-4-dehydrorhamnose reductase (EC 1.1.1.133). Genes: GGQ93_002546 (A0A7W9C815)
  dTDP-beta-L-rhamnose + NADP(+) = dTDP-4-dehydro-beta-L-rhamnose + NADPH + H(+) [RHEA:21796]
